MapMan bin: Protein biosynthesis > ribosome biogenesis > large ribosomal subunit (LSU) > LSU proteome > component RPP1
Species: Brassica napus
Database: MapMan bin assignment (PLAZA 5.0)
Identifier: 17.1.2.1.46
Parent bin: Protein biosynthesis > ribosome biogenesis > large ribosomal subunit (LSU) > LSU proteome

Genes assigned to this bin (11):
A10p00790, C08p53470, C05p00830, A09p68900, C09p01070, A09p06450, A08p37740, C03p38660, C03p00100, C09p07170, A03p31650
